Organism: Spongiactinospora gelatinilytica. Proteins placed by automatic annotation (unreviewed entries).

Sub-pathway: ppGpp from GTP
Step 1 of 2: GTP diphosphokinase (EC 2.7.6.5). Genes: C1I98_09410 (A0A2W2HKW2)
  GTP + ATP = guanosine 3'-diphosphate 5'-triphosphate + AMP [RHEA:22088]

Pathway: ppGpp biosynthesis (purine metabolism) in Spongiactinospora gelatinilytica.
